FMN biosynthesis in Dictyobacter vulcani

Class: Cofactor biosynthesis. Proteins placed by automatic annotation (unreviewed entries).

Sub-pathway: FMN from riboflavin (ATP route)
Step 1 of 1: riboflavin kinase (EC 2.7.1.26); FAD synthase (EC 2.7.7.2). Genes: KDW_33280 (A0A5J4KVF6)
  riboflavin + ATP = FMN + ADP + H(+) [RHEA:14357]
  FMN + ATP + H(+) = FAD + diphosphate [RHEA:17237]
